A KEGG organism pathway
Organism: Helicobacter felistomachi (Prokaryotes > Bacteria > Campylobacterota > Helicobacter)
Projected from a reference pathway through KEGG orthologs, so not all of it need apply to this organism.
Only part of this genome's gene assignments is listed here.

[Genes]
- secA (NHP21005_14750): preprotein translocase subunit SecA [K03070; EC 7.4.2.8]
- secE (NHP21005_07420): preprotein translocase subunit SecE [K03073]
- secF (NHP21005_00240): preprotein translocase subunit SecF [K03074]
- ffh (NHP21005_11720): signal recognition particle subunit SRP54 [K03106; EC 3.6.5.4]
- ftsY (NHP21005_18420): fused signal recognition particle receptor [K03110]
- tatA (NHP21005_02460): sec-independent protein translocase protein TatA [K03116]
- tatC (NHP21005_11030): sec-independent protein translocase protein TatC [K03118]
- yajC (NHP21005_00220): preprotein translocase subunit YajC [K03210]
- yidC (NHP21005_12960): YidC/Oxa1 family membrane protein insertase [K03217]
- hefA (NHP21005_05720): Outer membrane protein of the hefABC efflux system, HefA [K12340]

Name of this pathway: Bacterial secretion system - Helicobacter felistomachi
KEGG pathway hfi03070
Class: Environmental Information Processing > Membrane transport
